A KEGG organism pathway
Organism: Acetobacter persici (Prokaryotes > Bacteria > Alphaproteobacteria > Acetobacter)
Genes are placed on KEGG's reference pathway by orthology. The organism may not use every step.

Reactions
* UDP-glucose <=> UDP-glucuronate. UDP-glucose + H2O + 2 NAD+ <=> UDP-glucuronate + 2 NADH + 2 H+ (R00286, EC 1.1.1.22). Catalysed by UDPglucose 6-dehydrogenase: A0U91_04675.
* D-Glucose 1-phosphate => UDP-glucose. UTP + D-Glucose 1-phosphate <=> Diphosphate + UDP-glucose (R00289, EC 2.7.7.9). Catalysed by UTP--glucose-1-phosphate uridylyltransferase: A0U91_02565.
* 3-Dehydro-L-gulonate => 3-Dehydro-L-gulonate 6-phosphate. 3-Dehydro-L-gulonate + ATP <=> 3-Dehydro-L-gulonate 6-phosphate + ADP (R07127, EC 2.7.1.53). Catalysed by L-xylulokinase: A0U91_01485.
* L-Xylulose <=> L-Xylulose 5-phosphate. ATP + L-Xylulose <=> ADP + L-Xylulose 5-phosphate (R01901, EC 2.7.1.53). Catalysed by L-xylulokinase: A0U91_01485.
* 2,5-Dioxopentanoate => 2-Oxoglutarate. 2,5-Dioxopentanoate + NADP+ + H2O <=> 2-Oxoglutarate + NADPH + H+ (R00264, EC 1.2.1.26). Catalysed by 2,5-dioxopentanoate dehydrogenase: A0U91_00420.
* D-Ribulose 5-phosphate <=> D-Xylulose 5-phosphate (R01529, EC 5.1.3.1). Catalysed by ribulose-phosphate 3-epimerase: A0U91_03930.

Name of this pathway: Pentose and glucuronate interconversions - Acetobacter persici
KEGG pathway aper00040
Class: Metabolism > Carbohydrate metabolism
